CTP biosynthesis via de novo pathway in Roseobacter litoralis Och 149

Class: Pyrimidine metabolism. Proteins placed by automatic annotation (unreviewed entries).

Sub-pathway: UDP from UMP (UMPK route)
Step 1 of 1: UMP kinase (EC 2.7.4.22). Genes: pyrH (RLO149_c019710, F7ZKD8)
  UMP + ATP = UDP + ADP [RHEA:24400]

Sub-pathway: CTP from UDP
Step 2 of 2: CTP synthase (glutamine hydrolyzing) (EC 6.3.4.2). Genes: pyrG (RLO149_c010010, F7ZAL2)
  UTP + L-glutamine + ATP + H2O = CTP + L-glutamate + ADP + phosphate + 2 H(+) [RHEA:26426]
  L-glutamine + H2O = L-glutamate + NH4(+) [RHEA:15889]
  UTP + NH4(+) + ATP = CTP + ADP + phosphate + 2 H(+) [RHEA:16597]
